A KEGG organism pathway
Organism: Poecilia formosa (Amazon molly) (Eukaryotes > Animals > Fishes > other Teleostei)
Genes are placed on KEGG's reference pathway by orthology. The organism may not use every step.

## Reaction sequence 1
1. 3-Phospho-D-glycerate <=> 3-Phosphonooxypyruvate. 3-Phospho-D-glycerate + NAD+ <=> 3-Phosphonooxypyruvate + NADH + H+ (R01513, EC 1.1.1.95). Catalysed by D-3-phosphoglycerate dehydrogenase / 2-oxoglutarate reductase: phgdh (103134273).
2. 3-Phosphonooxypyruvate <=> O-Phospho-L-serine. O-Phospho-L-serine + 2-Oxoglutarate <=> 3-Phosphonooxypyruvate + L-Glutamate (R04173, EC 2.6.1.52). Catalysed by phosphoserine aminotransferase: psat1 (103142033).
3. O-Phospho-L-serine => L-Serine. O-Phospho-L-serine + H2O <=> L-Serine + Orthophosphate (R00582, EC 3.1.3.3). Catalysed by phosphoserine phosphatase: psph (103155200).

## Reaction sequence 2
1. Choline => Betaine aldehyde. Choline + Acceptor <=> Betaine aldehyde + Reduced acceptor (R01025, EC 1.1.99.1). Catalysed by choline dehydrogenase: chdh (103156029).
2. Betaine aldehyde => Betaine. Betaine aldehyde + NAD+ + H2O <=> Betaine + NADH + 2 H+ (R02565, EC 1.2.1.8). Catalysed by aldehyde dehydrogenase family 7 member A1: aldh7a1 (103138553). Alternatively: Betaine aldehyde + NADP+ + H2O <=> Betaine + NADPH + 2 H+ (R02566, EC 1.2.1.8). Catalysed by aldehyde dehydrogenase family 7 member A1: aldh7a1.

## Reaction sequence 3
1. Glycine + Lipoylprotein <=> [Protein]-S8-aminomethyldihydrolipoyllysine + CO2 (R03425, EC 1.4.4.2). Catalysed by glycine cleavage system P protein (glycine dehydrogenase): gldc (103142004).
2. [Protein]-S8-aminomethyldihydrolipoyllysine + Tetrahydrofolate <=> Dihydrolipoylprotein + 5,10-Methylenetetrahydrofolate + Ammonia (R04125, EC 2.1.2.10). Catalysed by glycine cleavage system T protein (aminomethyltransferase): amt (103155922).
3. Dihydrolipoylprotein => Lipoylprotein. Dihydrolipoylprotein + NAD+ <=> Lipoylprotein + NADH + H+ (R03815, EC 1.8.1.4). Catalysed by dihydrolipoyl dehydrogenase: dld (103149386).
4. From the substrate of step 2: Glycine + Tetrahydrofolate => Ammonia + 5,10-Methylenetetrahydrofolate. Glycine + Tetrahydrofolate + NAD+ <=> 5,10-Methylenetetrahydrofolate + Ammonia + CO2 + NADH + H+ (R01221, EC 1.4.1.27). Catalysed by glycine cleavage system P protein (glycine dehydrogenase): gldc; dihydrolipoyl dehydrogenase: dld; glycine cleavage system T protein (aminomethyltransferase): amt; glycine cleavage system H protein: 103133777, gcshb (103139490).

## Reaction sequence 4
1. Betaine => N,N-Dimethylglycine. Betaine + L-Homocysteine <=> N,N-Dimethylglycine + L-Methionine (R02821, EC 2.1.1.5). Catalysed by betaine-homocysteine S-methyltransferase: bhmt (103135835), 103141748.
2. N,N-Dimethylglycine => Sarcosine. N,N-Dimethylglycine + Tetrahydrofolate + Electron-transferring flavoprotein <=> Sarcosine + 5,10-Methylenetetrahydrofolate + Reduced electron-transferring flavoprotein (R01565, EC 1.5.8.4). Catalysed by dimethylglycine dehydrogenase: dmgdh (103135836).
3. Sarcosine => Glycine. Sarcosine + Tetrahydrofolate + Electron-transferring flavoprotein <=> Glycine + 5,10-Methylenetetrahydrofolate + Reduced electron-transferring flavoprotein (R00611, EC 1.5.8.3). Catalysed by sarcosine dehydrogenase: sardh (103147877).

## Reaction sequence 5
1. L-Serine + L-Homocysteine => L-Cystathionine. L-Serine + L-Homocysteine <=> L-Cystathionine + H2O (R01290, EC 4.2.1.22). Catalysed by cystathionine beta-synthase: 103132488, cbsb (103140297), 103147202.
2. L-Cystathionine <=> L-Cysteine. L-Cystathionine + H2O <=> L-Cysteine + Ammonia + 2-Oxobutanoate (R01001, EC 4.4.1.1). Catalysed by cystathionine gamma-lyase: cth (103130688).

## Reaction sequence 6
1. L-Arginine => Guanidinoacetate. L-Arginine + Glycine <=> L-Ornithine + Guanidinoacetate (R00565, EC 2.1.4.1). Catalysed by glycine amidinotransferase: gatm (103143582).
2. Guanidinoacetate => Creatine. S-Adenosyl-L-methionine + Guanidinoacetate <=> S-Adenosyl-L-homocysteine + Creatine (R01883, EC 2.1.1.2). Catalysed by guanidinoacetate N-methyltransferase: gamt (103143846).
3. Creatine => Phosphocreatine. ATP + Creatine <=> ADP + Phosphocreatine (R01881, EC 2.7.3.2). Catalysed by creatine kinase: 103141744, ckmt2a (103151762), 103152827, 103153712, ckba (103153824); creatine kinase M-type: ckmb (103138309), ckma (103141037).
4. Phosphocreatine => Creatinine. Phosphocreatine <=> Creatinine + Orthophosphate (R07420). Non-enzymatic.

## Reaction sequence 7 (genes listed for only part of it)
1. Betaine => N,N-Dimethylglycine. Reaction R13016. No gene is listed for this step.
2. N,N-Dimethylglycine => Sarcosine. Reaction R01565 (dmgdh), as in step 2 of reaction sequence 4.
3. Sarcosine => Glycine. Sarcosine + H2O + Oxygen <=> Glycine + Formaldehyde + Hydrogen peroxide (R00610, EC 1.5.3.1). Catalysed by sarcosine oxidase / L-pipecolate oxidase: pipox (103152793).
4. Glycine <=> L-Serine. 5,10-Methylenetetrahydrofolate + Glycine + H2O <=> Tetrahydrofolate + L-Serine (R00945, EC 2.1.2.1). Catalysed by glycine hydroxymethyltransferase: shmt2 (103135662), 103139013, shmt1 (103153434), 103153435.
5. L-Serine => Pyruvate. L-Serine <=> Pyruvate + Ammonia (R00220, EC 4.3.1.17, 4.3.1.19). Catalysed by threonine dehydratase: 103148144; L-serine/L-threonine ammonia-lyase: sds (103147156), sdsl (103154191).

## Further reactions
* L-Threonine <=> Glycine. L-Threonine <=> Glycine + Acetaldehyde (R00751, EC 4.1.2.48). Catalysed by threonine aldolase: tha1 (103145152).
* Glycine => Glyoxylate. Glycine + H2O + Oxygen <=> Glyoxylate + Ammonia + Hydrogen peroxide (R00366, EC 1.4.3.3). Catalysed by D-amino-acid oxidase: dao (103142866).
* Glycine <=> Sarcosine. S-Adenosyl-L-methionine + Glycine <=> S-Adenosyl-L-homocysteine + Sarcosine (R00367, EC 2.1.1.20). Catalysed by glycine N-methyltransferase: gnmt (103154189).
* Glycine <=> L-2-Amino-3-oxobutanoic acid. Acetyl-CoA + Glycine <=> CoA + L-2-Amino-3-oxobutanoic acid (R00371, EC 2.3.1.29). Catalysed by glycine C-acetyltransferase: gcat (103143685), 107837109.
* Aminoacetone => Methylglyoxal. Aminoacetone + H2O + Oxygen <=> Methylglyoxal + Ammonia + Hydrogen peroxide (R02529, EC 1.4.3.21, 1.4.3.4). Catalysed by monoamine oxidase: 103144561, maoa (103151384); primary-amine oxidase: aoc2 (103131711).
* Glycine <=> Glyoxylate. Glycine + 2-Oxoglutarate <=> Glyoxylate + L-Glutamate (R00372, EC 2.6.1.44). Catalysed by alanine-glyoxylate transaminase / (R)-3-amino-2-methylpropionate-pyruvate transaminase: agxt2 (103142735); alanine-glyoxylate transaminase / serine-glyoxylate transaminase / serine-pyruvate transaminase: agxta (103130135), agxtb (103143061).
* Glycine => 5-Aminolevulinate. Succinyl-CoA + Glycine <=> 5-Aminolevulinate + CoA + CO2 (R00830, EC 2.3.1.37). Catalysed by 5-aminolevulinate synthase: alas1 (103136089), alas2 (103138946).
* Glycine <=> L-Allothreonine. L-Allothreonine <=> Glycine + Acetaldehyde (R06171, EC 4.1.2.48). Catalysed by threonine aldolase: tha1.
* L-Threonine => 2-Oxobutanoate. L-Threonine <=> 2-Oxobutanoate + Ammonia (R00996, EC 4.3.1.19). Catalysed by threonine dehydratase: 103148144; L-serine/L-threonine ammonia-lyase: sds, sdsl.
* L-Threonine => L-2-Amino-3-oxobutanoic acid. L-Threonine + NAD+ <=> L-2-Amino-3-oxobutanoic acid + NADH + H+ (R01465, EC 1.1.1.103). Catalysed by threonine 3-dehydrogenase: tdh (103138653), tdh2 (103153442), 103153534.
* L-Serine <=> Hydroxypyruvate. L-Serine + Pyruvate <=> Hydroxypyruvate + L-Alanine (R00585, EC 2.6.1.51). Catalysed by alanine-glyoxylate transaminase / serine-glyoxylate transaminase / serine-pyruvate transaminase: agxta, agxtb.
* L-Serine <=> Glycine. L-Serine + Glyoxylate <=> Hydroxypyruvate + Glycine (R00588, EC 2.6.1.45). Catalysed by alanine-glyoxylate transaminase / serine-glyoxylate transaminase / serine-pyruvate transaminase: agxta, agxtb.
* D-Serine <=> Pyruvate. D-Serine <=> Pyruvate + Ammonia (R00221, EC 4.3.1.18). Catalysed by D-serine ammonia-lyase: 103138366.
* L-Serine => L-Cysteine. L-Serine + Hydrogen sulfide <=> L-Cysteine + H2O (R00891, EC 4.2.1.22). Catalysed by cystathionine beta-synthase: 103132488, cbsb, 103147202.
* D-Glycerate <=> Hydroxypyruvate. D-Glycerate + NAD+ <=> Hydroxypyruvate + NADH + H+ (R01388, EC 1.1.1.81). Catalysed by glyoxylate/hydroxypyruvate reductase: grhprb (103130668), grhpra (103135493).
* D-Glycerate <=> Hydroxypyruvate. D-Glycerate + NADP+ <=> Hydroxypyruvate + NADPH + H+ (R01392, EC 1.1.1.79, 1.1.1.81). Catalysed by glyoxylate/hydroxypyruvate reductase: grhprb, grhpra.
* D-Glycerate => 2-Phospho-D-glycerate. D-Glycerate + ATP <=> 2-Phospho-D-glycerate + ADP (R08572, EC 2.7.1.165). Catalysed by glycerate 2-kinase: glyctk (103136841).
* 2-Phospho-D-glycerate <=> 3-Phospho-D-glycerate (R01518, EC 5.4.2.11). Catalysed by 2,3-bisphosphoglycerate-dependent phosphoglycerate mutase: 103145749, 103145750, 103147706, pgam1b (103150558); bisphosphoglycerate/phosphoglycerate mutase: bpgm (103134420).

## Compounds on the reference map, across all species
CO2; Ammonia; Pyruvate; Glycine; Glyoxylate; L-Aspartate; L-Serine; L-Tryptophan; L-Cysteine; Tetrahydrofolate; 2-Oxobutanoate; Choline; 5,10-Methylenetetrahydrofolate; Hydroxypyruvate; L-Threonine; 3-Phospho-D-glycerate; Sarcosine; D-Glycerate; L-Homoserine; Creatine; 5-Aminolevulinate; L-Aspartate 4-semialdehyde; Methylglyoxal; Betaine aldehyde; Guanidinoacetate; 2-Phospho-D-glycerate; Betaine; D-Serine; 1,3-Diaminopropane; O-Phospho-L-serine; N,N-Dimethylglycine; O-Phospho-L-homoserine; [Protein]-S8-aminomethyldihydrolipoyllysine; Aminoacetone; Lipoylprotein; L-Cystathionine; Phosphatidylserine; Dihydrolipoylprotein; 4-Phospho-L-aspartate; (R)-1-Aminopropan-2-ol; 3-Phosphonooxypyruvate; L-2,4-Diaminobutanoate; L-2-Amino-3-oxobutanoic acid; L-Allothreonine; Ectoine; N(gamma)-Acetyldiaminobutyrate; 5-Hydroxyectoine; N(alpha)-Acetyl-L-2,4-diaminobutyrate

The pathway described above: Glycine, serine and threonine metabolism - Poecilia formosa (Amazon molly)
KEGG pathway pfor00260
Class: Metabolism > Amino acid metabolism

Serine is derived from 3-phospho-D-glycerate, an intermediate of glycolysis, and glycine is derived from serine. Threonine is an essential amino acid, which animals cannot synthesize. In bacteria and plants, threonine is derived from aspartate.

## Modules complete in this genome
* Serine biosynthesis, glycerate-3P => serine (M00020)
* Cysteine biosynthesis, homocysteine + serine => cysteine (M00338)
* Creatine pathway (M00047)
* Betaine biosynthesis, choline => betaine (M00555)
* Glycine cleavage system (M00621)
* Betaine metabolism, animals, betaine => glycine (M00974)

## Related pathways
* Glycolysis / Gluconeogenesis; Citrate cycle (TCA cycle); Purine metabolism; Alanine, aspartate and glutamate metabolism; Cysteine and methionine metabolism; Valine, leucine and isoleucine biosynthesis; Arginine and proline metabolism; D-Amino acid metabolism; Glycerophospholipid metabolism; Sphingolipid metabolism; Pyruvate metabolism; Glyoxylate and dicarboxylate metabolism; Propanoate metabolism; Porphyrin metabolism; Sulfur metabolism
